Pathway: Xylene degradation - Rhizobium jaguaris
KEGG pathway rjg00622
Organism: Rhizobium jaguaris (Prokaryotes > Bacteria > Alphaproteobacteria > Rhizobium)
Derived from the reference map by orthology, which does not show that the pathway is active here.
Class: Metabolism > Xenobiotics biodegradation and metabolism

[Reactions]
4-Methylcatechol => 2-Hydroxy-5-methyl-cis,cis-muconic semialdehyde. 4-Methylcatechol + Oxygen <=> 2-Hydroxy-5-methyl-cis,cis-muconic semialdehyde (R05295, EC 1.13.11.2). Catalysed by catechol 2,3-dioxygenase: CCGE525_06525.
2-Hydroxy-5-methyl-cis,cis-muconate <=> 2-Oxo-5-methyl-cis-muconate (R05389, EC 5.3.2.6). Catalysed by 4-oxalocrotonate tautomerase: CCGE525_00880, CCGE525_26110, CCGE525_30605, CCGE525_37385, CCGE525_37885.
2,3-Dihydroxytoluene => 2-Hydroxy-6-keto-2,4-heptadienoate. 2,3-Dihydroxytoluene + Oxygen <=> 2-Hydroxy-6-keto-2,4-heptadienoate (R04089, EC 1.13.11.2). Catalysed by catechol 2,3-dioxygenase: CCGE525_06525.
